Methane metabolism - Allobrachymonas wangyanguii
KEGG pathway bwn00680
Organism: Allobrachymonas wangyanguii (Prokaryotes > Bacteria > Betaproteobacteria > Allobrachymonas)
Genes are placed on KEGG's reference pathway by orthology. The organism may not use every step.
Only part of this genome's gene assignments is listed here.
Class: Metabolism > Energy metabolism

Serine biosynthesis, glycerate-3P => serine (module M00020, partly present):
1) 3-Phospho-D-glycerate => 3-Phosphonooxypyruvate. Reaction R01513.
2) 3-Phosphonooxypyruvate => O-Phospho-L-serine. O-Phospho-L-serine + 2-Oxoglutarate <=> 3-Phosphonooxypyruvate + L-Glutamate (R04173, EC 2.6.1.52). Catalysed by phosphoserine aminotransferase: serC (ACI3EV_04225).
3) O-Phospho-L-serine => L-Serine. O-Phospho-L-serine + H2O <=> L-Serine + Orthophosphate (R00582, EC 3.1.3.3). Catalysed by phosphoserine phosphatase: serB (ACI3EV_04125).

Further reactions:
- Glycine => L-Serine. 5,10-Methylenetetrahydrofolate + Glycine + H2O <=> Tetrahydrofolate + L-Serine (R00945, EC 2.1.2.1). Catalysed by glycine hydroxymethyltransferase: glyA (ACI3EV_07910).
- 2-Phospho-D-glycerate <=> Phosphoenolpyruvate. 2-Phospho-D-glycerate <=> Phosphoenolpyruvate + H2O (R00658, EC 4.2.1.11). Catalysed by enolase 1/2/3: eno (ACI3EV_02240).
- Phosphoenolpyruvate => Oxaloacetate. Orthophosphate + Oxaloacetate <=> H2O + Phosphoenolpyruvate + CO2 (R00345, EC 4.1.1.31). Catalysed by phosphoenolpyruvate carboxylase: ppc (ACI3EV_04115).
- Acetate <=> Acetyl-CoA. ATP + Acetate + CoA <=> AMP + Diphosphate + Acetyl-CoA (R00235, EC 6.2.1.1). Catalysed by acetyl-CoA synthetase: acs (ACI3EV_06260).
- Glycerone phosphate <=> D-Fructose 1,6-bisphosphate. D-Fructose 1,6-bisphosphate <=> Glycerone phosphate + D-Glyceraldehyde 3-phosphate (R01068, EC 4.1.2.13). Catalysed by fructose-bisphosphate aldolase, class II: fba (ACI3EV_00160).
- L-Serine => 5,10-Methylenetetrahydromethanopterin. L-Serine + 5,6,7,8-Tetrahydromethanopterin <=> 5,10-Methylenetetrahydromethanopterin + Glycine + H2O (R09099, EC 2.1.2.1). Catalysed by glycine hydroxymethyltransferase: glyA.
- 2-Phospho-D-glycerate <=> 3-Phospho-D-glycerate (R01518, EC 5.4.2.11). Catalysed by 2,3-bisphosphoglycerate-dependent phosphoglycerate mutase: gpmA (ACI3EV_05690).
- Formate => CO2. Formate + NAD+ <=> H+ + CO2 + NADH (R00519, EC 1.17.1.9). Catalysed by formate dehydrogenase major subunit: fdnG (ACI3EV_08035); formate dehydrogenase iron-sulfur subunit: fdxH (ACI3EV_08030); formate dehydrogenase subunit gamma: ACI3EV_08025.
- S-Formylglutathione => Formate. S-Formylglutathione + H2O <=> Formate + Glutathione (R00527, EC 3.1.2.12). Catalysed by S-formylglutathione hydrolase: fghA (ACI3EV_09540).
